Organism: Anabaenopsis elenkinii CCIBt3563. Proteins placed by automatic annotation (unreviewed entries).

Sub-pathway: N(2)-acetyl-L-ornithine from L-glutamate
Step 1 of 4: amino-acid N-acetyltransferase (EC 2.3.1.1); glutamate N-acetyltransferase (EC 2.3.1.35). Genes: argJ (IM676_14100, A0A7U3RXG6)
  L-glutamate + acetyl-CoA = N-acetyl-L-glutamate + CoA + H(+) [RHEA:24292]
  N(2)-acetyl-L-ornithine + L-glutamate = N-acetyl-L-glutamate + L-ornithine [RHEA:15349]
Step 2 of 4: acetylglutamate kinase (EC 2.7.2.8). Genes: argB (IM676_19245, A0A7S6RD43)
  N-acetyl-L-glutamate + ATP = N-acetyl-L-glutamyl 5-phosphate + ADP [RHEA:14629]
Step 3 of 4: N-acetyl-gamma-glutamyl-phosphate reductase (EC 1.2.1.38). Genes: argC (IM676_04885, A0A7S6U2Y5)
  N-acetyl-L-glutamate 5-semialdehyde + phosphate + NADP(+) = N-acetyl-L-glutamyl 5-phosphate + NADPH + H(+) [RHEA:21588]
Step 4 of 4: acetylornithine transaminase (EC 2.6.1.11). Genes: argD (IM676_10610, A0A7S6RH06)
  N(2)-acetyl-L-ornithine + 2-oxoglutarate = N-acetyl-L-glutamate 5-semialdehyde + L-glutamate [RHEA:18049]

Sub-pathway: carbamoyl phosphate from bicarbonate
Step 1 of 1: carbamoyl-phosphate synthase (glutamine-hydrolyzing) (EC 6.3.5.5). Genes: carA (IM676_15715, A0A7S6RER5)
  hydrogencarbonate + L-glutamine + 2 ATP + H2O = carbamoyl phosphate + L-glutamate + 2 ADP + phosphate + 2 H(+) [RHEA:18633]
  L-glutamine + H2O = L-glutamate + NH4(+) [RHEA:15889]
Step 1 of 1: carbamoyl-phosphate synthase (glutamine-hydrolyzing) (EC 6.3.5.5); carbamoyl-phosphate synthase (ammonia) (EC 6.3.4.16). Genes: carB (IM676_08220, A0A7S6RGV5)
  hydrogencarbonate + L-glutamine + 2 ATP + H2O = carbamoyl phosphate + L-glutamate + 2 ADP + phosphate + 2 H(+) [RHEA:18633]
  hydrogencarbonate + NH4(+) + 2 ATP = carbamoyl phosphate + 2 ADP + phosphate + 2 H(+) [RHEA:18029]

Sub-pathway: L-arginine from L-ornithine and carbamoyl phosphate
Step 2 of 3: argininosuccinate synthase (EC 6.3.4.5). Genes: argG (IM676_04270, A0A7S6REN8)
  L-citrulline + L-aspartate + ATP = 2-(N(omega)-L-arginino)succinate + AMP + diphosphate + H(+) [RHEA:10932]
Step 3 of 3: argininosuccinate lyase (EC 4.3.2.1). Genes: argH (IM676_08120, A0A7S6U0A9)
  2-(N(omega)-L-arginino)succinate = fumarate + L-arginine [RHEA:24020]

Pathway: L-arginine biosynthesis (amino-acid biosynthesis) in Anabaenopsis elenkinii CCIBt3563.
